Oxidoreductases: acting on a peroxide as acceptor (EC 1.11) in the metabolic network rhea_LACLA of Lactococcus lactis subsp. lactis (strain IL1403) (Streptococcus lactis)

- glutathione peroxidase: 2 glutathione + H2O2 <=> glutathione disulfide + 2 H2O [generic compartment 1]. Genes: L0198. EC 1.11.1.9
